A KEGG organism pathway
Organism: Ixodes scapularis (black-legged tick) (Eukaryotes > Animals > other Arthropods > Chelicerates)
Genes are placed on KEGG's reference pathway by orthology. The organism may not use every step.

Reaction sequence 1:
(1) D-Fructose 6-phosphate => D-Glucosamine 6-phosphate. L-Glutamine + D-Fructose 6-phosphate <=> L-Glutamate + D-Glucosamine 6-phosphate (R00768, EC 2.6.1.16). Catalysed by glutamine---fructose-6-phosphate transaminase (isomerizing): 8035483.
(2) D-Glucosamine 6-phosphate => N-Acetyl-D-glucosamine 6-phosphate. Acetyl-CoA + D-Glucosamine 6-phosphate <=> CoA + N-Acetyl-D-glucosamine 6-phosphate (R02058, EC 2.3.1.4). Catalysed by glucosamine-phosphate N-acetyltransferase: Gnpnat (8034050).
(3) N-Acetyl-D-glucosamine 6-phosphate <=> N-Acetyl-alpha-D-glucosamine 1-phosphate (R08193, EC 5.4.2.3). Catalysed by phosphoacetylglucosamine mutase: nst (8030905).
(4) N-Acetyl-alpha-D-glucosamine 1-phosphate => UDP-N-acetyl-alpha-D-glucosamine. UTP + N-Acetyl-alpha-D-glucosamine 1-phosphate <=> Diphosphate + UDP-N-acetyl-alpha-D-glucosamine (R00416, EC 2.7.7.23). Catalysed by UDP-N-acetylglucosamine/UDP-N-acetylgalactosamine diphosphorylase: mmy (8033691).

Reaction sequence 2:
(1) alpha-D-Galactose => alpha-D-Galactose 1-phosphate. ATP + alpha-D-Galactose <=> ADP + alpha-D-Galactose 1-phosphate (R01092, EC 2.7.1.6). Catalysed by galactokinase: 120841672.
(2) alpha-D-Galactose 1-phosphate <=> UDP-alpha-D-galactose. UDP-glucose + alpha-D-Galactose 1-phosphate <=> D-Glucose 1-phosphate + UDP-alpha-D-galactose (R00955, EC 2.7.7.12). Catalysed by UDPglucose--hexose-1-phosphate uridylyltransferase: Galt (115310231).

Reaction sequence 3:
(1) L-Fucose => L-Fucose 1-phosphate. ATP + L-Fucose <=> ADP + L-Fucose 1-phosphate (R03161, EC 2.7.1.52). Catalysed by fucokinase: 8043554.
(2) L-Fucose 1-phosphate <=> GDP-L-fucose. GTP + L-Fucose 1-phosphate <=> Diphosphate + GDP-L-fucose (R01951, EC 2.7.7.30). Catalysed by fucose-1-phosphate guanylyltransferase: 8031810.

Reaction sequence 4 (genes listed for only part of it):
(1) UDP-glucose => UDP-glucuronate. UDP-glucose + H2O + 2 NAD+ <=> UDP-glucuronate + 2 NADH + 2 H+ (R00286, EC 1.1.1.22). Catalysed by UDPglucose 6-dehydrogenase: sgl (115312009).
(2) UDP-glucuronate => UDP-D-xylose. UDP-glucuronate <=> UDP-D-xylose + CO2 (R01384, EC 4.1.1.35). Catalysed by UDP-glucuronate decarboxylase: 120838195.
(3) UDP-D-xylose <=> UDP-L-arabinose. Reaction R01473. No gene is listed for this step.

Reaction sequence 5 (genes listed for only part of it):
(1) D-Mannose => D-Mannose 6-phosphate. ATP + D-Mannose <=> ADP + D-Mannose 6-phosphate (R01326, EC 2.7.1.1). Catalysed by hexokinase: Hex-A (115316021), 115319083, 121836698.
(2) D-Mannose 6-phosphate <=> D-Mannose 1-phosphate. Reaction R01818. No gene is listed for this step.
(3) D-Mannose 1-phosphate <=> GDP-mannose. GTP + D-Mannose 1-phosphate <=> Diphosphate + GDP-mannose (R00885, EC 2.7.7.13). Catalysed by mannose-1-phosphate guanylyltransferase: Gmppb (8032596), Gmppa (8043805).

Further reactions:
- N-Acetyl-alpha-D-galactosamine 1-phosphate <=> UDP-N-acetyl-D-galactosamine. UTP + N-Acetyl-alpha-D-galactosamine 1-phosphate <=> Diphosphate + UDP-N-acetyl-D-galactosamine (R10183, EC 2.7.7.83). Catalysed by UDP-N-acetylglucosamine/UDP-N-acetylgalactosamine diphosphorylase: mmy.
- alpha-D-Glucose => alpha-D-Glucose 6-phosphate. ATP + alpha-D-Glucose <=> ADP + alpha-D-Glucose 6-phosphate (R01786, EC 2.7.1.1). Catalysed by hexokinase: Hex-A, 115319083, 121836698.
- N-Acetyl-D-glucosamine => N-Acetyl-D-glucosamine 6-phosphate. ATP + N-Acetyl-D-glucosamine <=> ADP + N-Acetyl-D-glucosamine 6-phosphate (R01201, EC 2.7.1.59). Catalysed by N-acetylglucosamine kinase: 8032442.
- UDP-glucose <=> UDP-alpha-D-galactose (R00291, EC 5.1.3.2). Catalysed by UDP-glucose 4-epimerase: Gale (120850504).
- D-Glucosamine 6-phosphate => D-Fructose 6-phosphate. D-Glucosamine 6-phosphate + H2O <=> D-Fructose 6-phosphate + Ammonia (R00765, EC 3.5.99.6). Catalysed by glucosamine-6-phosphate deaminase: Oscillin (8053417).
- UDP-N-acetyl-alpha-D-glucosamine => Chitin. UDP-N-acetyl-alpha-D-glucosamine + Chitin <=> UDP + Chitin (R02335, EC 2.4.1.16). Catalysed by chitin synthase: kkv (8029452).
- Chitin => N-Acetyl-D-glucosamine. Chitin + H2O <=> N-Acetyl-D-glucosamine + Chitin (R01206, EC 3.2.1.14). Catalysed by chitinase: Cht7 (8023172).
- D-Glucosamine => D-Glucosamine 6-phosphate. ATP + D-Glucosamine <=> ADP + D-Glucosamine 6-phosphate (R01961, EC 2.7.1.1). Catalysed by hexokinase: Hex-A, 115319083, 121836698.
- Chitin => Chitobiose. Chitin + H2O <=> Chitobiose + Chitin (R02334, EC 3.2.1.14). Catalysed by chitinase: Cht7.
- alpha-D-Glucose 6-phosphate <=> beta-D-Fructose 6-phosphate (R02740, EC 5.3.1.9). Catalysed by glucose-6-phosphate isomerase: Pgi (8043059).
- alpha-D-Glucose 6-phosphate <=> D-Fructose 6-phosphate (R13199, EC 5.3.1.9). Catalysed by glucose-6-phosphate isomerase: Pgi.
- D-Fructose => D-Fructose 6-phosphate. ATP + D-Fructose <=> ADP + D-Fructose 6-phosphate (R00760, EC 2.7.1.1). Catalysed by hexokinase: Hex-A, 115319083, 121836698.
- N-Acetyl-D-galactosamine => N-Acetyl-alpha-D-galactosamine 1-phosphate. N-Acetyl-D-galactosamine + ATP <=> N-Acetyl-alpha-D-galactosamine 1-phosphate + ADP (R08967, EC 2.7.1.157). Catalysed by N-acetylgalactosamine kinase: Galk (8053047).

Compounds on the reference map, across all species:
UDP-glucose; D-Glucose; UDP-N-acetyl-alpha-D-glucosamine; UDP-alpha-D-galactose; D-Fructose 6-phosphate; D-Fructose; GDP-mannose; D-Glucose 1-phosphate; CMP-N-acetylneuraminate; N-Acetyl-D-glucosamine; D-Mannose; UDP-glucuronate; D-Xylose; UDP-D-xylose; D-Glucuronate; UDP-N-acetyl-D-galactosamine; D-Arabinose; L-Arabinose; alpha-D-Glucose; N-Acetylneuraminate; D-Mannose 6-phosphate; GDP-L-fucose; D-Glucosamine; D-Galacturonate; D-Glucosamine 6-phosphate; N-Acetyl-D-glucosamine 6-phosphate; GDP-glucose; alpha-D-Galactose 1-phosphate; Chitin; ADP-glucose; CDP-glucose; UDP-D-galacturonate; D-Mannose 1-phosphate; N-Acetyl-D-mannosamine; alpha-D-Glucose 6-phosphate; Pectin; Chitosan; UDP-L-arabinose; GDP-D-mannuronate; alpha-D-Galactose; Ferricytochrome b5; Ferrocytochrome b5; L-Fucose; UDP-N-acetylmuramate; N-Acetyl-D-galactosamine; UDP-N-acetyl-D-mannosamine; CDP-4-dehydro-6-deoxy-D-glucose; GDP-4-dehydro-6-deoxy-D-mannose; UDP-apiose; Chitobiose; CDP-abequose; UDP-L-rhamnose; GDP-L-galactose; 1,4-beta-D-Xylan; Arabinan; N-Acetylmuramate; GDP-6-deoxy-D-talose; L-Fucose 1-phosphate; GDP-6-deoxy-D-mannose; N-Glycoloyl-neuraminate; CDP-3,6-dideoxy-D-glucose; CDP-3,6-dideoxy-D-mannose; CMP-N-glycoloylneuraminate; UDP-alpha-D-galactofuranose; beta-L-Arabinose 1-phosphate; 1-Phospho-alpha-D-galacturonate; UDP-4-dehydro-6-deoxy-D-glucose; N-Acetyl-D-mannosamine 6-phosphate; CDP-4-dehydro-3,6-dideoxy-D-glucose; N-Acetyl-alpha-D-glucosamine 1-phosphate; UDP-N-acetyl-2-amino-2-deoxy-D-glucuronate; UDP-2-acetamido-4-dehydro-2,6-dideoxyglucose; UDP-2-acetamido-4-amino-2,4,6-trideoxy-alpha-D-glucose; UDP-N-acetyl-3-(1-carboxyvinyl)-D-glucosamine; D-Glucuronate 1-phosphate; D-Glucosaminide; alpha-D-Glucosamine 1-phosphate; UDP-N-acetyl-D-mannosaminouronate; N-Acetylneuraminate 9-phosphate; D-Galactosamine 6-phosphate; UDP-6-sulfoquinovose; UDP-N-acetyl-D-galactosaminuronic acid; GDP-L-gulose; UDP-L-Ara4N; UDP-L-Ara4FN; UDP-L-Ara4O; Undecaprenyl phosphate alpha-L-Ara4FN; Undecaprenyl phosphate alpha-L-Ara4N; alpha-D-Arabinopyranose 1-phosphate; N-Acetylmuramic acid 6-phosphate; GDP-D-arabinopyranose; CDP-4-dehydro-3,6-dideoxy-D-glucose epimer; CDP-ascarylose; UDP-4-keto-rhamnose; N-Acetyl-alpha-D-galactosamine 1-phosphate; UDP-L-arabinofuranose; UDP-2,3-diacetamido-2,3-dideoxy-alpha-D-glucuronate; UDP-2,3-diacetamido-2,3-dideoxy-alpha-D-mannuronate; 1,6-Anhydro-N-acetyl-beta-muramate; UDP-2-acetamido-2,6-dideoxy-beta-L-arabino-hexos-4-ulose; UDP-4-amino-4,6-dideoxy-N-acetyl-beta-L-altrosamine; UDP-2,4-bis(acetamido)-2,4,6-trideoxy-beta-L-altropyranose; 2,4-Bis(acetamido)-2,4,6-trideoxy-beta-L-altropyranose; Pseudaminic acid; CMP-pseudaminic acid; UDP-N,N'-diacetylbacillosamine; UDP-2-acetamido-3-amino-2,3-dideoxy-alpha-D-glucuronate; UDP-2-acetamido-2-deoxy-alpha-D-ribo-hex-3-uluronate; N,N'-Diacetyllegionaminate; CMP-N,N'-diacetyllegionaminate; 2,4-Diacetamido-2,4,6-trideoxy-D-mannopyranose; GDP-4-amino-4,6-dideoxy-alpha-D-mannose; GDP-4-acetamido-4,6-dideoxy-alpha-D-mannose; 3-Deoxy-D-glycero-D-galacto-non-2-ulopyranosonate; N-Acetylmuramic acid alpha-1-phosphate; 3-Deoxy-D-glycero-D-galacto-non-2-ulopyranosonate 9-phosphate; CMP-3-deoxy-D-glycero-D-galacto-non-2-ulopyranosonate; alpha-D-Galactosamine 1-phosphate

The pathway described above: Amino sugar and nucleotide sugar metabolism - Ixodes scapularis (black-legged tick)
KEGG pathway isc00520
Class: Metabolism > Carbohydrate metabolism

Modules complete in this genome:
- UDP-Gal biosynthesis, Gal => UDP-Gal (M00554)
- UDP-GlcNAc biosynthesis, eukaryotes, Fru-6P => UDP-GlcNAc (M00892)
- UDP-GlcNAc biosynthesis, GlcNAc => UDP-GlcNAc (M01003)
- GDP-L-Fuc biosynthesis, L-Fuc => GDP-L-Fuc (M01001)

Related pathways:
- Glycolysis / Gluconeogenesis; Pentose and glucuronate interconversions; Fructose and mannose metabolism; Galactose metabolism; Ascorbate and aldarate metabolism; Starch and sucrose metabolism; N-Glycan biosynthesis
